A pathway in Pan troglodytes.

How the pathway is wired (the order is not curated; it follows the arrows of the diagram):
1. DYNLL2:DYNLT1:DYNC1LI1:DYNC1H1:DYNLRB1:DYNLL1:DYNC1I2:DYNC1I1:DYNLRB2:DYNLT3:DYNC1LI2 complex binds (WDR35, IFT122, IFT140, WDR19, IFT22, HSPB11 (IFT25), IFT27, IFT43, IFT46, IFT80, IFT81)
2. DYNLT2B:DYNC2I2:DYNC2H1:DYNC2LI1:DYNC2I1:DYNLL2:DYNLT1:DYNLRB1:DYNLL1:DYNLRB2:DYNLT3 complex binds (WDR35, IFT122, IFT140, WDR19, IFT22, HSPB11 (IFT25), IFT27, IFT43, IFT46, IFT80, IFT81)

Members (27): WDR35, IFT122, IFT140, WDR19, IFT22, IFT25, IFT27, IFT43, IFT46, IFT80, IFT81, DYNLL2, DYNLT2B, DYNLT1, DYNC1LI1, DYNC2I2, DYNC1H1, DYNLRB1, DYNC2H1, DYNC2LI1, DYNLL1, DYNC1I2, DYNC1I1, DYNLRB2, DYNC2I1, DYNLT3, DYNC1LI2

This is the pathway: Intraflagellar transport proteins binding to dynein
Organism: Pan troglodytes. WikiPathways WP4532.
This pathway was inferred from Homo sapiens pathway WP4532.gpml (WP4532_r134753) with a 93.0% conversion rate.
Classified as: transport pathway; neuron; ciliary neurotrophic factor signaling pathway

Intraflagellar transport proteins (IFT) binding to dynein 1 and dynein 2

Diagram labels: IFT-A; IFT-B2; IFT-B1; Intraflagellar transport proteins; Dynein 1; Dynein 2; Heavy chain; Intermediate chain(s); Light intermediate chain(s); Light chains
References:
- Roberts AJ (2018) Emerging mechanisms of dynein transport in thecytoplasm versus the cilium. Biochem Soc Trans. PMID 30065109